Target: OASL
Organism: Homo sapiens
Evidence: text mining, prediction, high-throughput screens or automatic expansion of pathway diagrams; not curated as such by hand
Identifier: Q15646
Protein name: 2'-5'-oligoadenylate synthase-like protein

Text-mined or predicted regulation:
- Transcription factors without a cited paper, each regulates transcription of OASL: CEBPA, CTCF, E2F1, FOXA1, GATA3, HNF4A, TFAP2C [PAZAR, DoRothEA confidence D]